A KEGG organism pathway
Organism: Novosphingobium sp. PP1Y (Prokaryotes > Bacteria > Alphaproteobacteria > Novosphingobium)
Derived from the reference map by orthology, which does not show that the pathway is active here.

## Reactions
- Obtusifoliol => 4alpha-Methyl-5alpha-ergosta-8,14,24(28)-trien-3beta-ol. Obtusifoliol + 3 [Reduced NADPH---hemoprotein reductase] + 3 Oxygen <=> 4alpha-Methyl-5alpha-ergosta-8,14,24(28)-trien-3beta-ol + Formate + 3 [Oxidized NADPH---hemoprotein reductase] + 4 H2O (R05731, EC 1.14.14.154). Catalysed by sterol 14alpha-demethylase: PP1Y_Mpl3478.
- Delta7-Avenasterol => 5-Dehydroavenasterol. Delta7-Avenasterol + 2 Ferrocytochrome b5 + Oxygen + 2 H+ <=> 5-Dehydroavenasterol + 2 Ferricytochrome b5 + 2 H2O (R07486, EC 1.14.19.20). Catalysed by Delta7-sterol 5-desaturase: PP1Y_AT36759.
- Episterol => 5-Dehydroepisterol. Episterol + 2 Ferrocytochrome b5 + Oxygen + 2 H+ <=> 5-Dehydroepisterol + 2 Ferricytochrome b5 + 2 H2O (R07491, EC 1.14.19.20). Catalysed by Delta7-sterol 5-desaturase: PP1Y_AT36759.
- Lanosterol => 4,4-Dimethyl-5alpha-cholesta-8,14,24-trien-3beta-ol. Lanosterol + 3 [Reduced NADPH---hemoprotein reductase] + 3 Oxygen <=> 4,4-Dimethyl-5alpha-cholesta-8,14,24-trien-3beta-ol + Formate + 3 [Oxidized NADPH---hemoprotein reductase] + 4 H2O (R05640, EC 1.14.14.154). Catalysed by sterol 14alpha-demethylase: PP1Y_Mpl3478.
- Lathosterol => 7-Dehydrocholesterol. Lathosterol + 2 Ferrocytochrome b5 + Oxygen + 2 H+ <=> 7-Dehydrocholesterol + 2 Ferricytochrome b5 + 2 H2O (R07215, EC 1.14.19.20). Catalysed by Delta7-sterol 5-desaturase: PP1Y_AT36759.
- Episterol => 5,7,24(28)-Ergostatrienol. Episterol + 2 Ferrocytochrome b5 + Oxygen + 2 H+ <=> 5,7,24(28)-Ergostatrienol + 2 Ferricytochrome b5 + 2 H2O (R07505). Catalysed by Delta7-sterol 5-desaturase: PP1Y_AT36759.
- Lanosterol => 4,4-Dimethyl-5alpha-cholesta-8,14,24-trien-3beta-ol. Lanosterol + 6 Reduced ferredoxin + 6 H+ + 3 Oxygen <=> 4,4-Dimethyl-5alpha-cholesta-8,14,24-trien-3beta-ol + Formate + 6 Oxidized ferredoxin + 4 H2O (R12323, EC 1.14.15.36). Catalysed by sterol 14alpha-demethylase: PP1Y_Mpl3478.

The pathway described above: Steroid biosynthesis - Novosphingobium sp. PP1Y
KEGG pathway npp00100
Class: Metabolism > Lipid metabolism
